Organism: Desulfotalea psychrophila LSv54. Proteins placed by automatic annotation (unreviewed entries).

Sub-pathway: L-serine from 3-phospho-D-glycerate
Step 1 of 3: phosphoglycerate dehydrogenase (EC 1.1.1.95); 2-oxoglutarate reductase (EC 1.1.1.399). Genes: DP1709 (Q6AMI7)
  (2R)-3-phosphoglycerate + NAD(+) = 3-phosphooxypyruvate + NADH + H(+) [RHEA:12641]
  (R)-2-hydroxyglutarate + NAD(+) = 2-oxoglutarate + NADH + H(+) [RHEA:49612]

Pathway: L-serine biosynthesis (amino-acid biosynthesis) in Desulfotalea psychrophila LSv54.
